Glyoxylate cycle in Noviherbaspirillum galbum

Class: Carbohydrate metabolism. Proteins placed by automatic annotation (unreviewed entries).

Sub-pathway: (S)-malate from isocitrate
Step 2 of 2: malate synthase (EC 2.3.3.9). Genes: glcB (G3574_17220, A0A6B3SQN0)
  glyoxylate + acetyl-CoA + H2O = (S)-malate + CoA + H(+) [RHEA:18181]
